Organism: Rhodoferax ferrireducens T118. Proteins placed by automatic annotation (unreviewed entries).

Sub-pathway: protoheme from protoporphyrin-IX
Step 1 of 1: protoporphyrin ferrochelatase (EC 4.98.1.1); coproporphyrin ferrochelatase (EC 4.99.1.9). Genes: hemH (Rfer_1545, Q21Y76)
  heme b + 2 H(+) = protoporphyrin IX + Fe(2+) [RHEA:22584]
  Fe-coproporphyrin III + 2 H(+) = coproporphyrin III + Fe(2+) [RHEA:49572]

Pathway: protoheme biosynthesis (porphyrin-containing compound metabolism) in Rhodoferax ferrireducens T118.
